A KEGG organism pathway
Organism: Thalassotalea psychrophila (Prokaryotes > Bacteria > other Gammaproteobacteria > Thalassotalea)
Projected from a reference pathway through KEGG orthologs, so not all of it need apply to this organism.
Only part of this genome's gene assignments is listed here.

Interactions and regulation (reference wiring, genes placed by orthology):
Colistin (INN)/Polymyxin B (INN) indirectly activates RGQ13_07250 [parS].
bla inhibits beta-Lactam antibiotics.
beta-Lactam antibiotics inhibits RGQ13_18535 [mrcA], mrdA, RGQ13_03005 [ftsI] and the complex of RGQ13_07190 [acrB] + RGQ13_13075 [acrA]/RGQ13_14150 [acrA]/RGQ13_17325 [acrA] + tolC/RGQ13_06030 [oprM].

Genes:
nagZ (RGQ13_06590): (GenBank) beta-N-acetylhexosaminidase [K01207; EC 3.2.1.52]
RGQ13_13075: efflux RND transporter periplasmic adaptor subunit [K03585]
RGQ13_14150: efflux RND transporter periplasmic adaptor subunit [K03585]
RGQ13_17325: efflux RND transporter periplasmic adaptor subunit [K03585]
RGQ13_03005: penicillin-binding transpeptidase domain-containing protein [K03587; EC 3.4.16.4]
RGQ13_18535: penicillin-binding protein 1A [K05366; EC 2.4.99.28, 3.4.16.4]
mrdA (RGQ13_14110): (GenBank) penicillin-binding protein 2 [K05515; EC 3.4.16.4]
tolC (RGQ13_16000): outer membrane protein [K12340]
bla (RGQ13_19850): (GenBank) subclass B1 metallo-beta-lactamase [K17837; EC 3.5.2.6]
RGQ13_07250: ATP-binding protein [K18072; EC 2.7.13.3]
RGQ13_07190: efflux RND transporter permease subunit [K18138]
RGQ13_06030: efflux transporter outer membrane subunit [K18139]

The pathway described above: beta-Lactam resistance - Thalassotalea psychrophila
KEGG pathway tpsy01501
Class: Human Diseases > Drug resistance: antimicrobial
